Organism: Homo sapiens
Evidence: text mining, prediction, high-throughput screens or automatic expansion of pathway diagrams; not curated as such by hand

Text-mined or predicted regulation:
- Transcription factors without a cited paper, each regulates transcription of [this gene product]: E2F1, EGR1 [PAZAR, DoRothEA confidence D]

Intercellular roles and location: cell surface, plasma membrane, receptor, transmembrane

Target: OR2B6
Identifier: P58173
Protein name: Olfactory receptor 2B6